A KEGG organism pathway
Organism: Sulfitobacter pontiacus (Prokaryotes > Bacteria > Alphaproteobacteria > Sulfitobacter)
The steps and any description are KEGG's general ones. This genome's genes are matched to them by orthology.
Only part of this genome's gene assignments is listed here.

[Reactions]
L-Aspartate => 4-Phospho-L-aspartate. ATP + L-Aspartate <=> ADP + 4-Phospho-L-aspartate (R00480, EC 2.7.2.4). Catalysed by aspartate kinase: G6548_12605.
Sulfate => Adenylyl sulfate. ATP + Sulfate <=> Diphosphate + Adenylyl sulfate (R00529, EC 2.7.7.4). Catalysed by sulfate adenylyltransferase: G6548_13130, G6548_17100.
Pyruvate + L-Aspartate 4-semialdehyde => (2S,4S)-4-Hydroxy-2,3,4,5-tetrahydrodipicolinate. L-Aspartate 4-semialdehyde + Pyruvate <=> (2S,4S)-4-Hydroxy-2,3,4,5-tetrahydrodipicolinate + H2O (R10147, EC 4.3.3.7). Catalysed by 4-hydroxy-tetrahydrodipicolinate synthase: G6548_03205.
(2S,4S)-4-Hydroxy-2,3,4,5-tetrahydrodipicolinate => 2,3,4,5-Tetrahydrodipicolinate. 2,3,4,5-Tetrahydrodipicolinate + NAD+ + H2O <=> (2S,4S)-4-Hydroxy-2,3,4,5-tetrahydrodipicolinate + NADH + H+ (R04198, EC 1.17.1.8). Catalysed by 4-hydroxy-tetrahydrodipicolinate reductase: G6548_00620.
(2S,4S)-4-Hydroxy-2,3,4,5-tetrahydrodipicolinate => 2,3,4,5-Tetrahydrodipicolinate. 2,3,4,5-Tetrahydrodipicolinate + NADP+ + H2O <=> (2S,4S)-4-Hydroxy-2,3,4,5-tetrahydrodipicolinate + NADPH + H+ (R04199, EC 1.17.1.8). Catalysed by 4-hydroxy-tetrahydrodipicolinate reductase: G6548_00620.
(S)-4-Hydroxymandelate => 4-Hydroxyphenylglyoxylate. (S)-4-Hydroxymandelate + Oxygen <=> 4-Hydroxyphenylglyoxylate + Hydrogen peroxide (R06633, EC 1.1.3.46). Catalysed by 4-hydroxymandelate oxidase: G6548_05240.

[Other genes on the map]
G6548_01060: aspartate-semialdehyde dehydrogenase [K00133; EC 1.2.1.11]

Name of this pathway: Monobactam biosynthesis - Sulfitobacter pontiacus
KEGG pathway spot00261
Class: Metabolism > Biosynthesis of other secondary metabolites
